A KEGG organism pathway
Organism: Clostridium fermenticellae (Prokaryotes > Bacteria > Clostridia > Clostridium)
Projected from a reference pathway through KEGG orthologs, so not all of it need apply to this organism.

Reaction sequence 1 (genes listed for only part of it)
1) D-Glyceraldehyde 3-phosphate + Pyruvate <=> 1-Deoxy-D-xylulose 5-phosphate. Pyruvate + D-Glyceraldehyde 3-phosphate <=> 1-Deoxy-D-xylulose 5-phosphate + CO2 (R05636, EC 2.2.1.7). Catalysed by 1-deoxy-D-xylulose-5-phosphate synthase: dxs (D4Z93_08620).
2) 1-Deoxy-D-xylulose 5-phosphate => 2-C-Methyl-D-erythritol 4-phosphate. 2-C-Methyl-D-erythritol 4-phosphate + NADP+ <=> 1-Deoxy-D-xylulose 5-phosphate + NADPH + H+ (R05688, EC 1.1.1.267). Catalysed by 1-deoxy-D-xylulose-5-phosphate reductoisomerase: D4Z93_05850.
3) 2-C-Methyl-D-erythritol 4-phosphate => 4-(Cytidine 5'-diphospho)-2-C-methyl-D-erythritol. 2-C-Methyl-D-erythritol 4-phosphate + CTP <=> 4-(Cytidine 5'-diphospho)-2-C-methyl-D-erythritol + Diphosphate (R05633, EC 2.7.7.60). Catalysed by 2-C-methyl-D-erythritol 4-phosphate cytidylyltransferase: ispD (D4Z93_01185).
4) 4-(Cytidine 5'-diphospho)-2-C-methyl-D-erythritol => 2-Phospho-4-(cytidine 5'-diphospho)-2-C-methyl-D-erythritol. 4-(Cytidine 5'-diphospho)-2-C-methyl-D-erythritol + ATP <=> 2-Phospho-4-(cytidine 5'-diphospho)-2-C-methyl-D-erythritol + ADP (R05634, EC 2.7.1.148). Catalysed by 4-diphosphocytidyl-2-C-methyl-D-erythritol kinase: D4Z93_00790.
5) 2-Phospho-4-(cytidine 5'-diphospho)-2-C-methyl-D-erythritol => 2-C-Methyl-D-erythritol 2,4-cyclodiphosphate. 2-Phospho-4-(cytidine 5'-diphospho)-2-C-methyl-D-erythritol <=> 2-C-Methyl-D-erythritol 2,4-cyclodiphosphate + CMP (R05637, EC 4.6.1.12). Catalysed by 2-C-methyl-D-erythritol 2,4-cyclodiphosphate synthase: D4Z93_00505.
6) 2-C-Methyl-D-erythritol 2,4-cyclodiphosphate => 1-Hydroxy-2-methyl-2-butenyl 4-diphosphate. 2-C-Methyl-D-erythritol 2,4-cyclodiphosphate + 2 Reduced ferredoxin <=> 1-Hydroxy-2-methyl-2-butenyl 4-diphosphate + H2O + 2 Oxidized ferredoxin (R08689, EC 1.17.7.1). Catalysed by (E)-4-hydroxy-3-methylbut-2-enyl-diphosphate synthase: D4Z93_05860. Alternatively: 1-Hydroxy-2-methyl-2-butenyl 4-diphosphate + H2O + Oxidized flavodoxin <=> 2-C-Methyl-D-erythritol 2,4-cyclodiphosphate + Reduced flavodoxin (R10859, EC 1.17.7.3). Catalysed by (E)-4-hydroxy-3-methylbut-2-enyl-diphosphate synthase: D4Z93_05860.
7) 1-Hydroxy-2-methyl-2-butenyl 4-diphosphate => Isopentenyl diphosphate. 1-Hydroxy-2-methyl-2-butenyl 4-diphosphate + 2 Reduced ferredoxin + 2 H+ <=> Isopentenyl diphosphate + 2 Oxidized ferredoxin + H2O (R05884, EC 1.17.7.4). Catalysed by 4-hydroxy-3-methylbut-2-en-1-yl diphosphate reductase: D4Z93_07120.
8) Isopentenyl diphosphate <=> Dimethylallyl diphosphate. Reaction R01123. No gene is listed for this step.

Reaction sequence 2
1) Dimethylallyl diphosphate + Isopentenyl diphosphate => Geranyl diphosphate. Dimethylallyl diphosphate + Isopentenyl diphosphate <=> Diphosphate + Geranyl diphosphate (R01658, EC 2.5.1.1). Catalysed by geranylgeranyl diphosphate synthase, type II: D4Z93_08635.
2) Geranyl diphosphate + Isopentenyl diphosphate => trans,trans-Farnesyl diphosphate. Geranyl diphosphate + Isopentenyl diphosphate <=> Diphosphate + trans,trans-Farnesyl diphosphate (R02003, EC 2.5.1.10). Catalysed by geranylgeranyl diphosphate synthase, type II: D4Z93_08635.
3) trans,trans-Farnesyl diphosphate + Isopentenyl diphosphate => Geranylgeranyl diphosphate. trans,trans-Farnesyl diphosphate + Isopentenyl diphosphate <=> Diphosphate + Geranylgeranyl diphosphate (R02061, EC 2.5.1.29). Catalysed by geranylgeranyl diphosphate synthase, type II: D4Z93_08635.

Further reactions
* Acetyl-CoA <=> Acetoacetyl-CoA. 2 Acetyl-CoA <=> CoA + Acetoacetyl-CoA (R00238, EC 2.3.1.9). Catalysed by acetyl-CoA C-acetyltransferase: D4Z93_00915, D4Z93_11515, D4Z93_06555.
* 1-Hydroxy-2-methyl-2-butenyl 4-diphosphate => Dimethylallyl diphosphate. Dimethylallyl diphosphate + 2 Oxidized ferredoxin + H2O <=> 1-Hydroxy-2-methyl-2-butenyl 4-diphosphate + 2 Reduced ferredoxin + 2 H+ (R08210, EC 1.17.7.4). Catalysed by 4-hydroxy-3-methylbut-2-en-1-yl diphosphate reductase: D4Z93_07120.
* trans,trans-Farnesyl diphosphate => di-trans,poly-cis-Undecaprenyl diphosphate. trans,trans-Farnesyl diphosphate + 8 Isopentenyl diphosphate <=> di-trans,poly-cis-Undecaprenyl diphosphate + 8 Diphosphate (R06447, EC 2.5.1.31). Catalysed by undecaprenyl diphosphate synthase: D4Z93_05840, D4Z93_06335.

Compounds on the reference map, across all species
Pyruvate; Acetyl-CoA; D-Glyceraldehyde 3-phosphate; Isopentenyl diphosphate; Dimethylallyl diphosphate; Acetoacetyl-CoA; Geranyl diphosphate; Geranylgeranyl diphosphate; (S)-3-Hydroxy-3-methylglutaryl-CoA; (R)-Mevalonate; trans,trans-Farnesyl diphosphate; (R)-5-Phosphomevalonate; (2E,6E)-Farnesol; (R)-5-Diphosphomevalonate; all-trans-Hexaprenyl diphosphate; cis-1,4-Polyisoprene; 2-trans,6-trans-Farnesal; all-trans-Nonaprenyl diphosphate; all-trans-Octaprenyl diphosphate; all-trans-Heptaprenyl diphosphate; Protein C-terminal S-farnesyl-L-cysteine; di-trans,poly-cis-Undecaprenyl diphosphate; Protein C-terminal S-farnesyl-L-cysteine methyl ester; Phytyl diphosphate; ditrans,polycis-Polyprenyl diphosphate; Polyprenol; 2-C-Methyl-D-erythritol 4-phosphate; 4-(Cytidine 5'-diphospho)-2-C-methyl-D-erythritol; 2-Phospho-4-(cytidine 5'-diphospho)-2-C-methyl-D-erythritol; 1-Deoxy-D-xylulose 5-phosphate; 2-C-Methyl-D-erythritol 2,4-cyclodiphosphate; 1-Hydroxy-2-methyl-2-butenyl 4-diphosphate; Isoprene; 2-cis,6-trans-Farnesyl diphosphate; all-trans-Decaprenyl diphosphate; trans,octacis-Decaprenyl diphosphate; Farnesylcysteine; 2-cis,6-cis-Farnesyl diphosphate; tritrans,heptacis-Undecaprenyl diphosphate; trans,polycis-Polyprenyl diphosphate; S-Farnesyl protein; trans,trans-Farnesyl phosphate; Isopentenyl phosphate; (R)-Mevalonate 3-phosphate; (R)-Mevalonate 3,5-bisphosphate; trans-Anhydromevalonate 5-phosphate

This pathway is Terpenoid backbone biosynthesis - Clostridium fermenticellae.
KEGG pathway cfer00900
Class: Metabolism > Metabolism of terpenoids and polyketides

Terpenoids, also known as isoprenoids, are a large class of natural products consisting of isoprene (C5) units. There are two biosynthetic pathways, the mevalonate pathway and the non-mevalonate pathway or the MEP/DOXP pathway, for the terpenoid building blocks: isopentenyl diphosphate (IPP) and dimethylallyl diphosphate (DMAPP). The action of prenyltransferases then generates higher-order building blocks: geranyl diphosphate (GPP), farsenyl diphosphate (FPP), and geranylgeranyl diphosphate (GGPP), which are the precursors of monoterpenoids (C10), sesquiterpenoids (C15), and diterpenoids (C20), respectively. Condensation of these building blocks gives rise to the precursors of sterols (C30) and carotenoids (C40). The MEP/DOXP pathway is absent in higher animals and fungi, but in green plants the MEP/DOXP and mevalonate pathways co-exist in separate cellular compartments. The MEP/DOXP pathway, operating in the plastids, is responsible for the formation of essential oil monoterpenes and linalyl acetate, some sesquiterpenes, diterpenes, and carotenoids and phytol. The mevalonate pathway, operating in the cytosol, gives rise to triterpenes, sterols, and most sesquiterpenes.

Related pathways
* Glycolysis / Gluconeogenesis; Cysteine and methionine metabolism
